Organism: Aureimonas fodinaquatilis. Proteins placed by automatic annotation (unreviewed entries).

Sub-pathway: iminoaspartate from L-aspartate (oxidase route)
Step 1 of 1: L-aspartate oxidase (EC 1.4.3.16). Genes: FPY71_02980 (A0A5B0DZ65)
  L-aspartate + O2 = iminosuccinate + H2O2 [RHEA:25876]

Sub-pathway: nicotinate D-ribonucleotide from nicotinate
Step 1 of 1: nicotinate phosphoribosyltransferase (EC 6.3.4.21). Genes: pncB (FPY71_17090, A0A5B0DRG6)
  5-phospho-alpha-D-ribose 1-diphosphate + nicotinate + ATP + H2O = nicotinate beta-D-ribonucleotide + ADP + phosphate + diphosphate [RHEA:36163]

Sub-pathway: quinolinate from iminoaspartate
Step 1 of 1: quinolinate synthase (EC 2.5.1.72). Genes: nadA (FPY71_02975, A0A5B0DZW5)
  iminosuccinate + dihydroxyacetone phosphate = quinolinate + phosphate + 2 H2O + H(+) [RHEA:25888]

Sub-pathway: nicotinate D-ribonucleotide from quinolinate
Step 1 of 1: nicotinate-nucleotide diphosphorylase (carboxylating) (EC 2.4.2.19). Genes: FPY71_02985 (A0A5B0E436)
  nicotinate beta-D-ribonucleotide + CO2 + diphosphate = quinolinate + 5-phospho-alpha-D-ribose 1-diphosphate + 2 H(+) [RHEA:12733]

Sub-pathway: deamido-NAD(+) from nicotinate D-ribonucleotide
Step 1 of 1: nicotinate-nucleotide adenylyltransferase (EC 2.7.7.18). Genes: nadD (FPY71_14670, A0A5B0DV10)
  nicotinate beta-D-ribonucleotide + ATP + H(+) = deamido-NAD(+) + diphosphate [RHEA:22860]

Sub-pathway: NAD(+) from deamido-NAD(+) (L-Gln route)
Step 1 of 1: NAD(+) synthase (glutamine-hydrolyzing) (EC 6.3.5.1). Genes: nadE (FPY71_12350, A0A5B0DTN8)
  deamido-NAD(+) + L-glutamine + ATP + H2O = L-glutamate + AMP + diphosphate + NAD(+) + H(+) [RHEA:24384]

Pathway: NAD(+) biosynthesis (cofactor biosynthesis) in Aureimonas fodinaquatilis.
